One subsystem of EMBL GEMs Rubritalea marina DSM 17716, a genome-scale metabolic model of Rubritalea marina DSM 17716: 7 reactions and 6 genes.
The model file names no subsystems; reactions are grouped by the subsystem or pathway that their identifiers have in BiGG, VMH, KEGG or MetaCyc, so a group may be only a fragment of its pathway.

1. L-alanine dehydrogenase, EC 1.4.1.1
   L-Alanine + H2O + NAD+ -> H+ + NADH + Ammonium + Pyruvate  (cytosol)
   Genes: WP_018970450.1

2. Carboxyspermidine dehydrogenase, EC 1.5.1.43
   L-Aspartate 4-semialdehyde + H+ + NADPH + Putrescine -> H2O + NADP+ + Carboxyspermidine  (cytosol)
   Genes: WP_018969174.1

3. Carboxynorspermidine decarboxylase, EC 4.1.1.96
   H+ + Carboxyspermidine -> CO2 + Spermidine  (cytosol)
   Genes: WP_018969837.1

4. LL-diaminopimelate aminotransferase, EC 2.6.1.83
   LL-2,6-Diaminoheptanedioate + 2-Oxoglutarate -> L-Glutamate + H+ + H2O + 2,3,4,5-Tetrahydrodipicolinate  (cytosol)
   Genes: WP_018968746.1

5. Ornithine transacetylase, EC 2.3.1.35
   N2-Acetyl-L-ornithine + L-Glutamate <-> N-Acetyl-L-glutamate + Ornithine  (cytosol)
   Genes: WP_018969667.1

6. Phenylacetate-CoA ligase (indoleacetate)
   ATP + CoA + Indole 3 acetate -> AMP + Diphosphate + S-2-(indol-3-yl)acetyl-CoA  (cytosol)
   Genes: WP_018969215.1

7. Phosphoserine:homoserine phosphotransferase
   L-Homoserine + O-Phospho-L-serine -> O-Phospho-L-homoserine + L-Serine  (cytosol)

Subsystem: Amino Acid Metabolism